CTP biosynthesis via de novo pathway in Bifidobacterium choerinum

Class: Pyrimidine metabolism. Proteins placed by automatic annotation (unreviewed entries).

Sub-pathway: UDP from UMP (UMPK route)
Step 1 of 1: UMP kinase (EC 2.7.4.22). Genes: pyrH (BCHO_1164, A0A087AED4)
  UMP + ATP = UDP + ADP [RHEA:24400]

Sub-pathway: CTP from UDP
Step 2 of 2: CTP synthase (glutamine hydrolyzing) (EC 6.3.4.2). Genes: pyrG (BCHO_1045, A0A087AFL2)
  UTP + L-glutamine + ATP + H2O = CTP + L-glutamate + ADP + phosphate + 2 H(+) [RHEA:26426]
  UTP + NH4(+) + ATP = CTP + ADP + phosphate + 2 H(+) [RHEA:16597]
  L-glutamine + H2O = L-glutamate + NH4(+) [RHEA:15889]
